Organism: Leptospira bandrabouensis. Proteins placed by automatic annotation (unreviewed entries).

Member: purine-nucleoside phosphorylase (EC 2.4.2.1). Genes: mtnP (EHR08_04000, A0A6H3NRE8)
  a purine D-ribonucleoside + phosphate = a purine nucleobase + alpha-D-ribose 1-phosphate [RHEA:19805]

Pathway: purine nucleoside salvage (purine metabolism) in Leptospira bandrabouensis.
